Organism: Bos taurus

Receptors in cell-cell communication lists:
- CUBN: listed by ConnectomeDB2025; inferred from the human pair; PMID 9572993

Ligand: CBLIF